Tetrahydrofolate biosynthesis in Kineococcus aurantiacus

Class: Cofactor biosynthesis. Proteins placed by automatic annotation (unreviewed entries).

Sub-pathway: 2-amino-4-hydroxy-6-hydroxymethyl-7,8-dihydropteridine diphosphate from 7,8-dihydroneopterin triphosphate
Step 3 of 4: dihydroneopterin aldolase (EC 4.1.2.25). Genes: BJ968_001721 (A0A7Y9DKB4)
  7,8-dihydroneopterin = 6-hydroxymethyl-7,8-dihydropterin + glycolaldehyde [RHEA:10540]
Step 4 of 4: 2-amino-4-hydroxy-6-hydroxymethyldihydropteridine diphosphokinase (EC 2.7.6.3). Genes: BJ968_001720 (A0A7Y9DKC9)
  6-hydroxymethyl-7,8-dihydropterin + ATP = (7,8-dihydropterin-6-yl)methyl diphosphate + AMP + H(+) [RHEA:11412]

Sub-pathway: 7,8-dihydrofolate from 2-amino-4-hydroxy-6-hydroxymethyl-7,8-dihydropteridine diphosphate and 4-aminobenzoate
Step 1 of 2: dihydropteroate synthase (EC 2.5.1.15). Genes: BJ968_001722 (A0A7Y9DKC2)
  (7,8-dihydropterin-6-yl)methyl diphosphate + 4-aminobenzoate = 7,8-dihydropteroate + diphosphate [RHEA:19949]

Sub-pathway: 5,6,7,8-tetrahydrofolate from 7,8-dihydrofolate
Step 1 of 1: dihydrofolate reductase (EC 1.5.1.3). Genes: BJ968_002380 (A0A7Y9DLI7)
  (6S)-5,6,7,8-tetrahydrofolate + NADP(+) = 7,8-dihydrofolate + NADPH + H(+) [RHEA:15009]
